One subsystem of AGORA2 Loktanella vestfoldensis SMR4r, a genome-scale metabolic model of Loktanella vestfoldensis SMR4r, version 2.01: 5 reactions and 4 genes.
Reactions are grouped by the subsystem they have in other AGORA2 strains.

1. Propanoate:CoA ligase (AMP-forming) irreversible
   ATP + proton + Propionate => Propinol adenylate + Diphosphate  (cytoplasm)
   Genes: LOKVESSMR4R_RS16625 or LOKVESSMR4R_RS02445

2. Propinol Adenylate:Coa Ligase (AMP-Forming) Ec:6.2.1.17 Ec:6.2.1.1
   Propinol adenylate + Coenzyme A <=> AMP + proton + Propanoyl-CoA  (cytoplasm)
   Genes: LOKVESSMR4R_RS02445 or LOKVESSMR4R_RS16625

3. ATP:(R)-Glycerate 3-Phosphotransferase Ec:2.7.1.31
   ATP + D-glycerate => 3-Phospho-D-glycerate + ADP + proton  (cytoplasm)
   Genes: LOKVESSMR4R_RS09925

4. Isocitrate:NADP+ Oxidoreductase (Decarboxylating) Ec:1.1.1.42
   Isocitrate + Nicotinamide adenine dinucleotide phosphate <=> oxalatosuccinate(3-) + proton + Nicotinamide adenine dinucleotide phosphate - reduced  (cytoplasm)
   Genes: LOKVESSMR4R_RS06515

5. Oxalosuccinate:NADP+ Oxidoreductase (Decarboxylating) Ec:1.1.1.42
   oxalatosuccinate(3-) + proton => 2-Oxoglutarate + Carbon dioxide  (cytoplasm)
   Genes: LOKVESSMR4R_RS06515

Subsystem: Unassigned